Organism: Maridesulfovibrio ferrireducens. Proteins placed by automatic annotation (unreviewed entries).

Other members. Genes: SAMN05660337_2157 (A0A1G9HGR7)

Pathway: GMP biosynthesis via salvage pathway (purine metabolism) in Maridesulfovibrio ferrireducens.
